Organism: Methanobacterium lacus. Proteins placed by automatic annotation (unreviewed entries).

Member: dihydroneopterin aldolase (EC 4.1.2.25). Genes: mptD (Metbo_2423, F0T6K2)
  7,8-dihydroneopterin = 6-hydroxymethyl-7,8-dihydropterin + glycolaldehyde [RHEA:10540]
Member: 2-amino-4-hydroxy-6-hydroxymethyldihydropteridine diphosphokinase (EC 2.7.6.3). Genes: mptE (Metbo_0563, F0T9Z1)
  6-hydroxymethyl-7,8-dihydropterin + ATP = (7,8-dihydropterin-6-yl)methyl diphosphate + AMP + H(+) [RHEA:11412]
Member: GTP cyclohydrolase IV (EC 3.5.4.39). Genes: mptA (Metbo_0329, F0T8N9)
  GTP + H2O = 7,8-dihydroneopterin 2',3'-cyclic phosphate + formate + diphosphate + H(+) [RHEA:25860]
Member: beta-ribofuranosylphenol 5'-phosphate synthase (EC 2.4.2.54). Genes: Metbo_1945 (F0TB19)
  5-phospho-alpha-D-ribose 1-diphosphate + 4-hydroxybenzoate + H(+) = 4-(beta-D-ribofuranosyl)phenol 5'-phosphate + CO2 + diphosphate [RHEA:48556]

Pathway: 5,6,7,8-tetrahydromethanopterin biosynthesis (cofactor biosynthesis) in Methanobacterium lacus.
